HOXB4
Organism: Homo sapiens
Evidence: text mining, prediction, high-throughput screens or automatic expansion of pathway diagrams; not curated as such by hand
Identifier: P17483
Protein name: Homeobox protein Hox-B4

Text-mined or predicted regulation:
1. HOXB4 (Homeobox protein Hox-B4) induces transcription of HOXB4 [ExTRI; PMID 11085749, 12791656, 19549386, 23028422]
2. CDX1 (Homeobox protein CDX-1) induces transcription of HOXB4 [GEREDB; PMID 12399303]
3. HOXA10 (Homeobox protein Hox-A10) induces transcription of HOXB4 [ExTRI; PMID 25082879]
4. HOXA9 (Homeobox protein Hox-A9) induces transcription of HOXB4 [ExTRI; PMID 25082879]
5. Transcription factors without a cited paper, each regulates transcription of HOXB4: AR [RegNetwork, TRED, DoRothEA confidence D]; CTBP2, SUZ12, TCF12 [ENCODE-proximal]; EGR1, ETS1, FOS, PRDM14 [PAZAR, DoRothEA confidence D]